Carbohydrate-active enzymes of one genome, by CAZy family (locus or protein name [GenBank protein]).
Glycoside Hydrolases (GH) in 24 proteins; GlycosylTransferases (GT) in 53 proteins; Carbohydrate Esterases (CE) in 2 proteins; Carbohydrate-Binding Modules (CBM) in 2 proteins

GH3
  LOE08_09950 (NagZ) [UFF53629.1]
GH8
  LOE08_04290 [UFF56174.1]
GH13
  LOE08_04510 [UFF56216.1]
GH23
  LOE08_12520 [UFF54110.1]
  LOE08_14345 [UFF54450.1]
  LOE08_18760 [UFF55285.1]
  LOE08_23650 [UFF58093.1]
  LOE08_13165 [UFF54228.1]
  LOE08_23630 [UFF58082.1]
  LOE08_06915 [UFF56680.1]
GH24
  LOE08_11515 [UFF53924.1]
  LOE08_09605 [UFF53565.1]
  LOE08_12130 [UFF54037.1]
GH25
  LOE08_05260 [UFF56360.1]
GH39
  LOE08_03625 [UFF56050.1]
GH102
  LOE08_01705 [UFF55697.1]
GH103
  LOE08_13295 [UFF54251.1]
  LOE08_01350 [UFF55627.1]
  LOE08_18045 [UFF55151.1]
  LOE08_03835 [UFF56092.1]
GH105
  LOE08_20780 [UFF57411.1]
GH108
  LOE08_08950 [UFF57064.1]
GH186
  LOE08_06145 [UFF56531.1]
GHnc
  LOE08_00580 [UFF55477.1]
GT1
  LOE08_04675 [UFF57142.1]
  LOE08_04655 [UFF56244.1]
GT2
  LOE08_04280 [UFF56172.1]
  LOE08_14180 [UFF54420.1]
  LOE08_20035 [UFF57514.1]
  LOE08_15355 [UFF54638.1]
  LOE08_05570 [UFF56420.1]
  LOE08_07170 [UFF56730.1]
  LOE08_06140 (MdoH) [UFF56530.1]
  LOE08_05575 [UFF56421.1]
  LOE08_20050 [UFF57517.1]
  LOE08_02340 [UFF55815.1]
  LOE08_20055 [UFF57518.1]
GT4
  LOE08_03600 [UFF56045.1]
  LOE08_02355 [UFF55818.1]
  LOE08_23505 [UFF58059.1]
  LOE08_02575 [UFF55860.1]
  LOE08_08415 [UFF56963.1]
  LOE08_19845 [UFF57479.1]
  LOE08_03565 [UFF56038.1]
  LOE08_04670 [UFF56246.1]
  LOE08_14075 [UFF54401.1]
  LOE08_05580 [UFF56422.1]
  LOE08_04665 (fragment) [UFF57141.1]
  LOE08_19695 [UFF57451.1]
  LOE08_12710 [UFF54142.1]
  LOE08_19700 [UFF57452.1]
GT11
  LOE08_00505 [UFF55462.1]
GT14
  LOE08_18990 [UFF55330.1]
  LOE08_02365 [UFF55819.1]
GT19
  LOE08_12430 (LpxB) [UFF54094.1]
GT25
  LOE08_12610 [UFF54124.1]
  LOE08_00490 [UFF55459.1]
GT26
  LOE08_05540 [UFF56414.1]
GT28
  LOE08_08170 [UFF56917.1]
GT30
  LOE08_00725 [UFF55506.1]
  LOE08_08420 [UFF56964.1]
GT32
  LOE08_02985 [UFF55935.1]
  LOE08_15545 [UFF54676.1]
GT51
  LOE08_02490 (MtgA) [UFF55843.1]
  LOE08_01150 (PbpC) [UFF55590.1]
  LOE08_09745 [UFF53591.1]
  LOE08_18950 [UFF55323.1]
GT81
  LOE08_03785 [UFF56082.1]
GT107+GT107
  LOE08_16955 [UFF54943.1]
GT119
  LOE08_04010 (RodA) [UFF56126.1]
  LOE08_08165 (FtsW) [UFF56916.1]
GTnc
  LOE08_03570 [UFF56039.1]
  LOE08_12605 [UFF54123.1]
  LOE08_16250 [UFF54807.1]
  LOE08_08870 [UFF57048.1]
  LOE08_19840 [UFF57478.1]
  LOE08_08880 [UFF57050.1]
CE4
  LOE08_21150 (PuuE) [UFF57647.1]
CE11
  LOE08_08220 (LpxC) [UFF56926.1]
CBM50
  LOE08_13465 [UFF54284.1]
CBM50+CBM50
  LOE08_08770 [UFF57030.1]

The entry described above is Pseudosulfitobacter pseudonitzschiae SC1-110.